One subsystem of EMBL GEMs Oceaniovalibus guishaninsula JLT2003, a genome-scale metabolic model of Oceaniovalibus guishaninsula JLT2003: 51 reactions and 39 genes.
The model file names no subsystems; reactions are grouped by the subsystem or pathway that their identifiers have in BiGG, VMH, KEGG or MetaCyc, so a group may be only a fragment of its pathway.

reaction | equation | compartment | EC | gene rule | PMID
2 Phosphoglycolate transport inout via proton symport | H+ [extracellular space] + 2-Phosphoglycolate [extracellular space] ⇌ 2-Phosphoglycolate [cytosol] + H+ [cytosol] | several | - | - | -
3  AMP transport inout via proton symport | 3'-AMP [extracellular space] + H+ [extracellular space] ⇌ H+ [cytosol] + 3'-AMP [cytosol] | several | - | - | -
3  CMP transport in via proton symport | 3'-cmp [extracellular space] + H+ [extracellular space] ⇌ H+ [cytosol] + 3'-cmp [cytosol] | several | - | - | -
Guanosine 3  phsophate transport inout via proton symport | 3'-GMP [extracellular space] + H+ [extracellular space] ⇌ H+ [cytosol] + 3'-GMP [cytosol] | several | - | - | -
3  UMP transport in via proton symport | 3'-UMP [extracellular space] + H+ [extracellular space] ⇌ H+ [cytosol] + 3'-UMP [cytosol] | several | - | - | -
4 aminobenzoate extracellular to cytosol | 4-Aminobenzoate [extracellular space] ⇌ 4-Aminobenzoate [cytosol] | several | - | - | -
Acetoin transport via ABC system | ATP [cytosol] + H2O [cytosol] + R Acetoin [extracellular space] → ADP [cytosol] + H+ [cytosol] + Phosphate [cytosol] + R Acetoin [cytosol] | several | - | - | -
Agmatine/putrescine antiporter (periplasm) | Putrescine [cytosol] + Agmatine [periplasm] ⇌ Agmatine [cytosol] + Putrescine [periplasm] | several | - | - | -
L asparagine reversible transport via proton symport | L-Asparagine [extracellular space] + H+ [extracellular space] ⇌ L-Asparagine [cytosol] + H+ [cytosol] | several | - | - | -
Cadminum transport out via antiport | Cadmium [cytosol] + H+ [extracellular space] + Potassium [extracellular space] → H+ [cytosol] + Potassium [cytosol] + Cadmium [extracellular space] | several | - | WP_007425417.1 | -
Choline sulfate transport in via ABC system | ATP [cytosol] + H2O [cytosol] + Choline sulfate [extracellular space] → ADP [cytosol] + H+ [cytosol] + Phosphate [cytosol] + Choline sulfate [cytosol] | several | - | - | -
Citrate transport in via Ni complex | Citrate [extracellular space] + H+ [extracellular space] + Nickel [extracellular space] → Citrate [cytosol] + H+ [cytosol] + Nickel [cytosol] | several | - | - | -
COAt | CoA [extracellular space] ⇌ CoA [cytosol] | several | - | - | -
Copper export via ATPase | ATP [cytosol] + Cu2+ [cytosol] + H2O [cytosol] → ADP [cytosol] + H+ [cytosol] + Phosphate [cytosol] + Cu2+ [extracellular space] | several | 3.6.3.4 | WP_007427714.1 | -
Diacetyl transport out via proton antiport | H+ [extracellular space] + Diacetyl [cytosol] → H+ [cytosol] + Diacetyl [extracellular space] | several | - | - | -
D-alanine transport via proton symport | D-Alanine [extracellular space] + H+ [extracellular space] ⇌ D-Alanine [cytosol] + H+ [cytosol] | several | - | WP_007426863.1 | -
Dodecanoate transport via proton symport | Dodecanoate (n-C12:0) [periplasm] + H+ [periplasm] → Dodecanoate (n-C12:0) [cytosol] + H+ [cytosol] | several | - | WP_083848193.1 | -
Dextrin transport in via proton symport | H+ [extracellular space] + Dextrin [extracellular space] → H+ [cytosol] + Dextrin [cytosol] | several | - | - | -
D-serine transport via proton symport | H+ [extracellular space] + D-Serine [extracellular space] ⇌ H+ [cytosol] + D-Serine [cytosol] | several | - | WP_007426863.1 | -
1-deoxy-d-xyluose transport | 1-deoxy-D-xylulose [extracellular space] ⇌ 1-deoxy-D-xylulose [periplasm] | several | - | - | -
Fructose 6 phosphate transport via phosphate antiport | 2 Phosphate [cytosol] + D-Fructose 6-phosphate [extracellular space] → D-Fructose 6-phosphate [cytosol] + 2 Phosphate [extracellular space] | several | - | - | -
Iron (II) transport via ABC system | ATP [cytosol] + H2O [cytosol] + Fe2+ [extracellular space] → ADP [cytosol] + Fe2+ [cytosol] + H+ [cytosol] + Phosphate [cytosol] | several | - | WP_007425299.1 | -
D-galactonate transport via proton symport, reversible | D-Galactonate [extracellular space] + H+ [extracellular space] ⇌ D-Galactonate [cytosol] + H+ [cytosol] | several | - | - | -
D-glucose transport via ABC system | ATP [cytosol] + H2O [cytosol] + D-Glucose [extracellular space] → ADP [cytosol] + D-Glucose [cytosol] + H+ [cytosol] + Phosphate [cytosol] | several | 3.6.3.17 | WP_007427929.1 and WP_007427930.1 and WP_007427931.1 | -
L-glutamine transport via ABC system | ATP [cytosol] + H2O [cytosol] + L-Glutamine [extracellular space] → ADP [cytosol] + L-Glutamine [cytosol] + H+ [cytosol] + Phosphate [cytosol] | several | 3.6.3.21 | WP_007426150.1 and WP_007427009.1 and WP_007427010.1 | -
Glycine betaine transport via proton symport, reversible | Glycine betaine [extracellular space] + H+ [extracellular space] ⇌ Glycine betaine [cytosol] + H+ [cytosol] | several | - | WP_007427188.1 | -
Sn-Glycerol 3-phosphate transport via ABC system | ATP [cytosol] + H2O [cytosol] + Glycerol 3-phosphate [extracellular space] → ADP [cytosol] + Glycerol 3-phosphate [cytosol] + H+ [cytosol] + Phosphate [cytosol] | several | 3.6.3.20 | WP_007426080.1 and WP_007426081.1 and WP_007426083.1 and WP_040610561.1 | -
Hexadecanoate transport via proton symport | H+ [periplasm] + Hexadecanoate (n-C16:0) [periplasm] → H+ [cytosol] + Hexadecanoate (n-C16:0) [cytosol] | several | - | - | -
Hexanesulfonate transport via ABC system | ATP [cytosol] + H2O [cytosol] + Hexanesulfonate [extracellular space] → ADP [cytosol] + H+ [cytosol] + Phosphate [cytosol] + Hexanesulfonate [cytosol] | several | - | - | -
Potassium transport via uniport (facilitated diffusion) | Potassium [extracellular space] → Potassium [cytosol] | several | - | WP_083848169.1 | -
L LACt3 | L-Lactate [cytosol] + H+ [extracellular space] → H+ [cytosol] + L-Lactate [extracellular space] | several | - | WP_007427894.1 | -
Maltose transport via ABC system | ATP [cytosol] + H2O [cytosol] + Maltose [extracellular space] → ADP [cytosol] + H+ [cytosol] + Maltose [cytosol] + Phosphate [cytosol] | several | 3.6.3.19 | (WP_007426489.1 and WP_007427848.1 and WP_040610702.1) or (WP_007427929.1 and WP_007427930.1 and WP_007427931.1) | -
MALTHPabc | ATP [cytosol] + H2O [cytosol] + Maltoheptaose [extracellular space] → ADP [cytosol] + H+ [cytosol] + Maltoheptaose [cytosol] + Phosphate [cytosol] | several | - | WP_007427929.1 and WP_007427930.1 and WP_007427931.1 | -
Magnesium transport in/out via permease (no H+) | Magnesium [extracellular space] → Magnesium [cytosol] | several | - | WP_007425337.1 or WP_007427071.1 | -
Ammonia ireversible transport (periplasm) | H+ [periplasm] + Ammonium [periplasm] → H+ [cytosol] + Ammonium [cytosol] | several | - | WP_007426500.1 | -
Octadecanoate transport via proton symport | H+ [periplasm] + Octadecanoate (n-C18:0) [periplasm] → H+ [cytosol] + Octadecanoate (n-C18:0) [cytosol] | several | - | - | -
Pdima translocase | Phthiocerol dimycocerosate A (Mtb) [cytosol] → Phthiocerol dimycocerosate A (Mtb) [extracellular space] | several | - | - | -
Phosphate transport via ABC system | ATP [cytosol] + H2O [cytosol] + Phosphate [extracellular space] → ADP [cytosol] + H+ [cytosol] + 2 Phosphate [cytosol] | several | 3.6.3.27 | WP_007427354.1 | -
D-ribose transport via ABC system | ATP [cytosol] + H2O [cytosol] + D-Ribose [extracellular space] → ADP [cytosol] + H+ [cytosol] + Phosphate [cytosol] + D-Ribose [cytosol] | several | 3.6.3.17 | WP_007427929.1 and WP_007427930.1 and WP_007427931.1 | -
L-serine transport via ABC system (periplasm) | ATP [cytosol] + H2O [cytosol] + L-Serine [periplasm] → ADP [cytosol] + H+ [cytosol] + Phosphate [cytosol] + L-Serine [cytosol] | several | - | WP_007425847.1 and WP_007425848.1 and WP_007425849.1 and WP_007425850.1 and WP_007425851.1 | -
Sulfate transport in via proton symport | H+ [extracellular space] + Sulfate [extracellular space] → H+ [cytosol] + Sulfate [cytosol] | several | - | WP_007425160.1 | -
Sulfur diffusion | Sulfur [extracellular space] ⇌ Sulfur [cytosol] | several | - | none (spontaneous) | -
Sucrose ABC transporter (periplasm) | ATP [cytosol] + H2O [cytosol] + Sucrose [periplasm] → ADP [cytosol] + H+ [cytosol] + Phosphate [cytosol] + Sucrose [cytosol] | several | - | WP_007425900.1 and WP_007425902.1 and WP_007427857.1 and WP_040610476.1 | -
Thiamine transport via ABC system | ATP [cytosol] + H2O [cytosol] + Thiamin [extracellular space] → ADP [cytosol] + H+ [cytosol] + Phosphate [cytosol] + Thiamin [cytosol] | several | - | WP_007426850.1 and WP_007426851.1 and WP_040610838.1 | -
Trehalose  transport via ABC system | ATP [cytosol] + H2O [cytosol] + Trehalose [extracellular space] → ADP [cytosol] + H+ [cytosol] + Phosphate [cytosol] + Trehalose [cytosol] | several | - | WP_007427929.1 and WP_007427930.1 and WP_007427931.1 | -
Tetradecanoate transport via proton symport | H+ [periplasm] + Tetradecanoate (n-C14:0) [periplasm] → H+ [cytosol] + Tetradecanoate (n-C14:0) [cytosol] | several | - | WP_083848193.1 | -
Uracil transport in via proton symport | H+ [extracellular space] + Uracil [extracellular space] → H+ [cytosol] + Uracil [cytosol] | several | - | WP_007427901.1 | -
D-xylose transport via ABC system | ATP [cytosol] + H2O [cytosol] + D-Xylose [extracellular space] → ADP [cytosol] + H+ [cytosol] + Phosphate [cytosol] + D-Xylose [cytosol] | several | - | WP_007427929.1 and WP_007427930.1 and WP_007427931.1 | -
Zinc transport out via antiport | Zinc [cytosol] + H+ [extracellular space] + Potassium [extracellular space] → H+ [cytosol] + Potassium [cytosol] + Zinc [extracellular space] | several | - | WP_007425417.1 | -
Citrate transport in via Co complex | Citrate [extracellular space] + Co2+ [extracellular space] + H+ [extracellular space] → Citrate [cytosol] + Co2+ [cytosol] + H+ [cytosol] | several | - | - | -
Cobalt (Co+2) transport via diffusion (extracellular to cytoplasm) | Co2+ [cytosol] ⇌ Co2+ [extracellular space] | several | - | - | -

Genes: WP_007425417.1, WP_007427714.1, WP_007426863.1, WP_083848193.1, WP_007425299.1, WP_007427929.1, WP_007427930.1, WP_007427931.1, WP_007426150.1, WP_007427009.1, WP_007427010.1, WP_007427188.1, WP_007426080.1, WP_007426081.1, WP_007426083.1, WP_040610561.1, WP_083848169.1, WP_007427894.1, WP_007426489.1, WP_007427848.1, WP_040610702.1, WP_007425337.1, WP_007427071.1, WP_007426500.1, WP_007427354.1, WP_007425847.1, WP_007425848.1, WP_007425849.1, WP_007425850.1, WP_007425851.1, WP_007425160.1, WP_007425900.1, WP_007425902.1, WP_007427857.1, WP_040610476.1, WP_007426850.1, WP_007426851.1, WP_040610838.1, WP_007427901.1

Subsystem: Transport